Type IV secretion system in Lachnoclostridium phytofermentans ISDg

Genome GCF_000018685.1 (Clostridia); 1 of 18 orthologous groups present.

- TraF, Type IV secretion/DNA transfer system protease TraF (COG4959): CPHY_RS05780 (WP_012199119.1, 248 aa), CPHY_RS12405 (WP_242657949.1, 210 aa), CPHY_RS14895 (WP_012200886.1, 198 aa)
Not found in this genome: VirB1 (COG6031), VirB2 (COG3838), VirB3 (COG3702), VirB4 (COG3451), VirB5 (COG6032), VirB6 (COG3704), VirB7 (COG6033), VirB8 (COG3736), VirB9 (COG3504), VirB10 (COG2948), VirB11 (COG0630), VirD2 (COG3843), VirD4 (COG3505), VirJ (COG3946), TrbD (COG5268), TrbF (COG3701), TrbL (COG3846)
